L-lysine biosynthesis via DAP pathway in Lomentospora prolificans

Class: Amino-acid biosynthesis. Proteins placed by automatic annotation (unreviewed entries).

Sub-pathway: (S)-tetrahydrodipicolinate from L-aspartate
Step 2 of 4: aspartate-semialdehyde dehydrogenase (EC 1.2.1.11). Genes: jhhlp_001415 (A0A2N3NI50)
  L-aspartate 4-semialdehyde + phosphate + NADP(+) = 4-phospho-L-aspartate + NADPH + H(+) [RHEA:24284]
